Phosphate and sulfur in Amycolatopsis sacchari DSM 44468
Subsystem of EMBL GEMs Amycolatopsis sacchari DSM 44468, a genome-scale metabolic model of Amycolatopsis sacchari DSM 44468. It holds 3 reactions and 1 gene.
The model file names no subsystems; reactions are grouped by the subsystem or pathway that their identifiers have in BiGG, VMH, KEGG or MetaCyc, so a group may be only a fragment of its pathway.

1. FmnRD dependent monooxygenase  methanesulfonate (FDMO_1)
   Methanesulfonate + O2 + Flavin mononucleotide reduced => Formaldehyde + FMN + H+ + H2O + Sulfite  (cytosol)
   Genes: WP_091512243.1

2. FMN dependent monooxygenase  hexanesulfonate (FDMO3_1)
   O2 + Flavin mononucleotide reduced + Hexanesulfonate => FMN + H+ + H2O + Sulfite + Hexanal  (cytosol)
   Genes: WP_091512243.1

3. FMN dependent monooxygenase  taurine (FDMO4_1)
   O2 + Taurine + Flavin mononucleotide reduced => FMN + H+ + H2O + Sulfite + Aminoacetaldehyde  (cytosol)
   Genes: WP_091512243.1